EMBL GEMs Anaerococcus pacaensis 9403502: Pyrimidine metabolism
Organism: Anaerococcus pacaensis 9403502
3 reactions and 2 genes.
The model file names no subsystems; reactions are grouped by the subsystem or pathway that their identifiers have in BiGG, VMH, KEGG or MetaCyc, so a group may be only a fragment of its pathway.

1. DCMP deaminase, EC 3.5.4.12
   DCMP + H+ + H2O <=> DUMP + Ammonium  (cytosol)
   Genes: WP_019190876.1

2. ITP:cytidine 5'-phosphotransferase, EC 2.7.1.48
   Cytidine + ITP => CMP + H+ + IDP  (cytosol)
   Genes: WP_040237255.1

3. Uridine kinase (ITP:Uridine), EC 2.7.1.48
   ITP + Uridine => H+ + IDP + UMP  (cytosol)
   Genes: WP_040237255.1

Genes: WP_019190876.1, WP_040237255.1